A KEGG organism pathway
Organism: Moritella viscosa (Prokaryotes > Bacteria > other Gammaproteobacteria > Moritella)
The steps and any description are KEGG's general ones. This genome's genes are matched to them by orthology.

## Reaction sequence 1
1. Sulfate <=> Adenylyl sulfate. ATP + Sulfate <=> Diphosphate + Adenylyl sulfate (R00529, EC 2.7.7.4). Catalysed by sulfate adenylyltransferase subunit 1: cysN (MVIS_0614); sulfate adenylyltransferase subunit 2: cysD (MVIS_0613).
2. Adenylyl sulfate => 3'-Phosphoadenylyl sulfate. ATP + Adenylyl sulfate <=> ADP + 3'-Phosphoadenylyl sulfate (R00509, EC 2.7.1.25). Catalysed by adenylylsulfate kinase: cysC (MVIS_0616).
3. 3'-Phosphoadenylyl sulfate => Sulfite. Thioredoxin + 3'-Phosphoadenylyl sulfate <=> Thioredoxin disulfide + Sulfite + Adenosine 3',5'-bisphosphate (R02021, EC 1.8.4.8). Catalysed by phosphoadenosine phosphosulfate reductase: cysH (MVIS_0568).
4. Sulfite <=> Hydrogen sulfide. Hydrogen sulfide + 3 NADP+ + 3 H2O <=> Sulfite + 3 NADPH + 3 H+ (R00858, EC 1.8.1.2). Catalysed by sulfite reductase (NADPH) flavoprotein alpha-component: cysJ (MVIS_0566); sulfite reductase (NADPH) hemoprotein beta-component: cysI (MVIS_0567).

## Reaction sequence 2
1. L-Serine => O-Acetyl-L-serine. L-Serine + Acetyl-CoA <=> O-Acetyl-L-serine + CoA (R00586, EC 2.3.1.30). Catalysed by serine O-acetyltransferase: cysE (MVIS_0174).
2. O-Acetyl-L-serine + Hydrogen sulfide => L-Cysteine. O-Acetyl-L-serine + Hydrogen sulfide <=> L-Cysteine + Acetate (R00897, EC 2.5.1.47). Catalysed by cysteine synthase: cysK (MVIS_1219).

## Further reactions
* 3-(Methylthio)propanoate => 3-(Methylthio)propanoyl-CoA. ATP + 3-(Methylthio)propanoate + CoA <=> AMP + Diphosphate + 3-(Methylthio)propanoyl-CoA (R10820, EC 6.2.1.44). Catalysed by 3-(methylthio)propionyl---CoA ligase: MVIS_1405.
* 3'-Phosphoadenylyl sulfate => Adenylyl sulfate. 3'-Phosphoadenylyl sulfate + H2O <=> Adenylyl sulfate + Orthophosphate (R00508, EC 3.1.3.7). Catalysed by 3'(2'), 5'-bisphosphate nucleotidase: cysQ (MVIS_0276), cysQ (MVIS_0617).
* O-Succinyl-L-homoserine + Hydrogen sulfide => Succinate + L-Homocysteine. O-Succinyl-L-homoserine + Hydrogen sulfide <=> L-Homocysteine + Succinate (R01288, EC 2.5.1.48). Catalysed by cystathionine gamma-synthase: MVIS_0956.
* Thiosulfate => Sulfite. Thiosulfate + Cyanide ion <=> Sulfite + Thiocyanate (R01931, EC 2.8.1.1). Catalysed by thiosulfate sulfurtransferase: glpE (MVIS_0152).
* L-Homoserine => O-Succinyl-L-homoserine. Succinyl-CoA + L-Homoserine <=> CoA + O-Succinyl-L-homoserine (R01777, EC 2.3.1.46). Catalysed by homoserine O-succinyltransferase/O-acetyltransferase: metA (MVIS_4157).

The pathway described above: Sulfur metabolism - Moritella viscosa
KEGG pathway mvs00920
Class: Metabolism > Energy metabolism

Sulfur is an essential element for life and the metabolism of organic sulfur compounds plays an important role in the global sulfur cycle. Sulfur occurs in various oxidation states ranging from +6 in sulfate to -2 in sulfide (H2S). Sulfate reduction can occur in both an energy consuming assimilatory pathway and an energy producing dissimilatory pathway. The assimilatory pathway, which is found in a wide range of organisms, produces reduced sulfur compounds for the biosynthesis of S-containing amino acids and does not lead to direct excretion of sulfide. In the dissimilatory pathway, which is restricted to obligatory anaerobic bacterial and archaeal lineages, sulfate (or sulfur) is the terminal electron acceptor of the respiratory chain producing large quantities of inorganic sulfide. Both pathways start from the activation of sulfate by reaction with ATP to form adenylyl sulfate (APS). In the assimilatory pathway APS is converted to 3'-phosphoadenylyl sulfate (PAPS) and then reduced to sulfite, and sulfite is further reduced to sulfide by the assimilatory sulfite reductase. In the dissimilatory pathway APS is directly reduced to sulfite, and sulfite is further reduced to sulfide by the dissimilatory sulfite reductase. The capacity for oxidation of sulfur is quite widespread among bacteria and archaea, comprising phototrophs and chemolithoautotrophs. The SOX (sulfur-oxidation) system is a well-known sulfur oxidation pathway and is found in both photosynthetic and non-photosynthetic sulfur-oxidizing bacteria. Green sulfur bacteria and purple sulfur bacteria carry out anoxygenic photosynthesis with reduced sulfur compounds such as sulfide and elemental sulfur, as well as thiosulfate (in some species with the SOX system), as the electron donor for photoautotrophic growth. In some chemolithoautotrophic sulfur oxidizers (such as Thiobacillus denitrificans), it has been suggested that dissimilatory sulfur reduction enzymes operate in the reverse direction, forming a sulfur oxidation pathway from sulfite to APS and then to sulfate.

## Modules complete in this genome
* Cysteine biosynthesis, serine => cysteine (M00021)
* Assimilatory sulfate reduction, sulfate => H2S (M00176)
